A KEGG organism pathway
Organism: Drosophila yakuba (Eukaryotes > Animals > Insects > Diptera)
Derived from the reference map by orthology, which does not show that the pathway is active here.

## Interactions and regulation (reference wiring, genes placed by orthology)
Dyak_GE28491 [RAPTOR] binds Dyak_GE18612 [MTOR].
Dyak_GE18612 [MTOR] binds Dyak_GE15442 [MLST8].
The complex of Dyak_GE28491 [RAPTOR] + Dyak_GE18612 [MTOR] + Dyak_GE15442 [MLST8] inhibits the complex of Dyak_GE20096 [ULK2] + Dyak_GE25875 [ATG13] + Dyak_GE28396 [ATG101] by phosphorylation.
The complex of Dyak_GE28491 [RAPTOR] + Dyak_GE18612 [MTOR] + Dyak_GE15442 [MLST8] activates Dyak_GE18648 [IGBP1].
Dyak_GE18648 [IGBP1] activates Dyak_GE14639 [PPP2C].
Dyak_GE14639 [PPP2C] inhibits the complex of Dyak_GE20096 [ULK2] + Dyak_GE25875 [ATG13] + Dyak_GE28396 [ATG101] by dephosphorylation.
Dyak_GE20096 [ULK2] activates Dyak_GE25875 [ATG13].
Dyak_GE25875 [ATG13] binds Dyak_GE28396 [ATG101].
Dyak_GE14305 [PIK3C3]/Dyak_GE28352 [PIK3C3] activates 1-Phosphatidyl-D-myo-inositol by phosphorylation.
Dyak_GE19154 [ATG10L] activates Dyak_GE21887 [ATG12].
Dyak_Atg5 binds Dyak_GE21887 [ATG12].
Dyak_GE10422 [ATG16L1] binds the complex of Dyak_GE21887 [ATG12] + Dyak_Atg5.
The complex of Dyak_GE10422 [ATG16L1] + Dyak_GE21887 [ATG12] + Dyak_Atg5 indirectly activates Dyak_GE15373 [GABARAP]/Dyak_GE25252 [GABARAP].
The complex of Dyak_GE10422 [ATG16L1] + Dyak_GE21887 [ATG12] + Dyak_Atg5 activates Dyak_Aut1.
Dyak_Aut1 activates Dyak_GE15373 [GABARAP]/Dyak_GE25252 [GABARAP].
Dyak_GE17286 [ATG4]/Dyak_GE26385 [ATG4] activates Dyak_GE15373 [GABARAP]/Dyak_GE25252 [GABARAP].
Dyak_GE17286 [ATG4]/Dyak_GE26385 [ATG4] inhibits the complex of Dyak_GE15373 [GABARAP]/Dyak_GE25252 [GABARAP] + Phosphatidylethanolamine.
Dyak_GE13902 [ATG7] activates Dyak_GE21887 [ATG12] and Dyak_GE15373 [GABARAP]/Dyak_GE25252 [GABARAP].

## Genes
Dyak_GE10422: uncharacterized protein, isoform C [K17890]
Dyak_Atg6 (Dyak_GE10833): Atg6 [K08334]
Dyak_Atg9 (Dyak_GE11779): Atg9 [K17907]
Dyak_GE12992: uncharacterized protein [K17908]
Dyak_GE13902: uncharacterized protein [K08337]
Dyak_GE14305: uncharacterized protein [K00914; EC 2.7.1.137]
Dyak_GE14639: uncharacterized protein [K04382; EC 3.1.3.16]
Dyak_GE15373: uncharacterized protein [K08341]
Dyak_GE15442: uncharacterized protein [K08266]
Dyak_GE17286: uncharacterized protein [K08342; EC 3.4.22.-]
Dyak_Atg5 (Dyak_GE17530): Atg5, isoform A [K08339]
Dyak_GE18612: uncharacterized protein [K07203; EC 2.7.11.1]
Dyak_GE18648: uncharacterized protein [K17606]
Dyak_GE19154: uncharacterized protein [K17888]
Dyak_Aut1 (Dyak_GE19973): Aut1 [K08343]
Dyak_GE20096: uncharacterized protein, isoform A [K08269; EC 2.7.11.1]
Dyak_GE20338: uncharacterized protein [K17906]
Dyak_GE21663: uncharacterized protein, isoform C [K17908]
Dyak_GE21887: uncharacterized protein [K08336]
Dyak_GE24794: uncharacterized protein [K08333; EC 2.7.11.1]
Dyak_GE25252: uncharacterized protein [K08341]
Dyak_GE25875: uncharacterized protein [K08331]
Dyak_GE26385: uncharacterized protein, isoform A [K08342; EC 3.4.22.-]
Dyak_GE28352: uncharacterized protein [K00914; EC 2.7.1.137]
Dyak_GE28396: uncharacterized protein [K19730]
Dyak_GE28491: uncharacterized protein [K07204]

The pathway described above: Autophagy - other - Drosophila yakuba
KEGG pathway dya04136
Class: Cellular Processes > Transport and catabolism
